Cell wall organisation > sporopollenin > biosynthesis > transcriptional key regulator (MS188)
Durio zibethinus, MapMan bin assignment (PLAZA 5.0)

Identifier: 21.8.1.2
Parent bin: Cell wall organisation > sporopollenin > biosynthesis

Genes assigned to this bin (1):
- Duzib213G0498
